Monobactam biosynthesis - Niveibacterium microcysteis
KEGG pathway niv00261
Organism: Niveibacterium microcysteis (Prokaryotes > Bacteria > Betaproteobacteria > Niveibacterium)
The steps and any description are KEGG's general ones. This genome's genes are matched to them by orthology.
Class: Metabolism > Biosynthesis of other secondary metabolites

## Reactions
L-Aspartate => 4-Phospho-L-aspartate. ATP + L-Aspartate <=> ADP + 4-Phospho-L-aspartate (R00480, EC 2.7.2.4). Catalysed by aspartate kinase: JY500_08040.
Sulfate => Adenylyl sulfate. ATP + Sulfate <=> Diphosphate + Adenylyl sulfate (R00529, EC 2.7.7.4). Catalysed by sulfate adenylyltransferase subunit 1: JY500_17065; sulfate adenylyltransferase subunit 2: cysD (JY500_17060).
Pyruvate + L-Aspartate 4-semialdehyde => (2S,4S)-4-Hydroxy-2,3,4,5-tetrahydrodipicolinate. L-Aspartate 4-semialdehyde + Pyruvate <=> (2S,4S)-4-Hydroxy-2,3,4,5-tetrahydrodipicolinate + H2O (R10147, EC 4.3.3.7). Catalysed by 4-hydroxy-tetrahydrodipicolinate synthase: dapA (JY500_00995), JY500_08280.
(2S,4S)-4-Hydroxy-2,3,4,5-tetrahydrodipicolinate => 2,3,4,5-Tetrahydrodipicolinate. 2,3,4,5-Tetrahydrodipicolinate + NAD+ + H2O <=> (2S,4S)-4-Hydroxy-2,3,4,5-tetrahydrodipicolinate + NADH + H+ (R04198, EC 1.17.1.8). Catalysed by 4-hydroxy-tetrahydrodipicolinate reductase: dapB (JY500_12795).
(2S,4S)-4-Hydroxy-2,3,4,5-tetrahydrodipicolinate => 2,3,4,5-Tetrahydrodipicolinate. 2,3,4,5-Tetrahydrodipicolinate + NADP+ + H2O <=> (2S,4S)-4-Hydroxy-2,3,4,5-tetrahydrodipicolinate + NADPH + H+ (R04199, EC 1.17.1.8). Catalysed by 4-hydroxy-tetrahydrodipicolinate reductase: dapB.
Tabtoxinine-beta-lactam => N1-Acetyl-tabtoxinine-beta-lactam. Acetyl-CoA + Tabtoxinine-beta-lactam <=> CoA + N1-Acetyl-tabtoxinine-beta-lactam (R10893, EC 2.3.1.-). Catalysed by acetyltransferase: JY500_02370.

## Other genes on the map
asd (JY500_12975): aspartate-semialdehyde dehydrogenase [K00133; EC 1.2.1.11]
